N(7)-methylguanine-tRNA biosynthesis in Neogale vison

Class: tRNA modification. Proteins placed by automatic annotation (unreviewed entries).

Member: tRNA (guanine(46)-N(7))-methyltransferase (EC 2.1.1.33). Genes: METTL1 (A0A8C7AE36)
  guanosine(46) in tRNA + S-adenosyl-L-methionine = N(7)-methylguanosine(46) in tRNA + S-adenosyl-L-homocysteine [RHEA:42708]
Other members. Genes: ENSNVIG00000006026.1 (A0A8C7AKL6)
